Organism: Lonicera japonica
Source: MapMan bin assignment (PLAZA 5.0)

Genes assigned to this bin (3):
- Lj2C501G4
- Lj4A809G47
- Lj4C8G7

MapMan bin: Vesicle trafficking > post-Golgi trafficking > clathrin coated vesicle (CCV) machinery > TPLATE cargo co-adaptor complex > component EH
Identifier: 22.3.1.7.7
Parent bin: Vesicle trafficking > post-Golgi trafficking > clathrin coated vesicle (CCV) machinery > TPLATE cargo co-adaptor complex
